Iron-sulfur cluster biosynthesis in Clostridium amylolyticum

Class: Cofactor biosynthesis. Proteins placed by automatic annotation (unreviewed entries).

Member: cysteine desulfurase (EC 2.8.1.7). Genes: iscS (SAMN05444401_1291, A0A1M6CZL3)
  (sulfur carrier)-H + L-cysteine = (sulfur carrier)-SH + L-alanine [RHEA:43892]
